Bacterial secretion system - Paenibacillus crassostreae
KEGG pathway pcx03070
Organism: Paenibacillus crassostreae (Prokaryotes > Bacteria > Bacilli > Paenibacillus)
The steps and any description are KEGG's general ones. This genome's genes are matched to them by orthology.
Only part of this genome's gene assignments is listed here.
Class: Environmental Information Processing > Membrane transport

## Genes
* secA (LPB68_14270): preprotein translocase subunit SecA [K03070; EC 7.4.2.8]
* LPB68_21125: accessory Sec system translocase SecA2 [K03070; EC 7.4.2.8]
* LPB68_14910: preprotein translocase subunit SecY [K03076]
* LPB68_19690: signal recognition particle protein [K03106; EC 3.6.5.4]
* LPB68_19675: signal recognition particle-docking protein FtsY [K03110]
